# Folate transport and metabolism - Lentzea xerophila
KEGG pathway lxr04981
Organism: Lentzea xerophila (Prokaryotes > Bacteria > Actinomycetota > Lentzea)
Derived from the reference map by orthology, which does not show that the pathway is active here.
Only part of this genome's gene assignments is listed here.
Class: Organismal Systems > Digestive system

## Genes
* mmuM (ACRSBM_12920): homocysteine S-methyltransferase [K00547; EC 2.1.1.10]
* metH (ACRSBM_11500): 5-methyltetrahydrofolate--homocysteine methyltransferase [K00548; EC 2.1.1.13]
* metH (ACRSBM_22530): 5-methyltetrahydrofolate--homocysteine methyltransferase [K00548; EC 2.1.1.13]
* glyA (ACRSBM_06290): glycine hydroxymethyltransferase [K00600; EC 2.1.2.1]
* glyA (ACRSBM_14040): glycine hydroxymethyltransferase [K00600; EC 2.1.2.1]
* glyA (ACRSBM_41255): glycine hydroxymethyltransferase [K00600; EC 2.1.2.1]
